Organism: Mesorhizobium wenxiniae. Proteins placed by automatic annotation (unreviewed entries).

Sub-pathway: menaquinol from 1,4-dihydroxy-2-naphthoate
Step 2 of 2: demethylmenaquinone methyltransferase (EC 2.1.1.163); 2-methoxy-6-polyprenyl-1,4-benzoquinol methylase (EC 2.1.1.201). Genes: ubiE (CIT31_25225, A0A271KA34)
  a 2-demethylmenaquinol + S-adenosyl-L-methionine = a menaquinol + S-adenosyl-L-homocysteine + H(+) [RHEA:42640]
  a 2-methoxy-6-(all-trans-polyprenyl)benzene-1,4-diol + S-adenosyl-L-methionine = a 5-methoxy-2-methyl-3-(all-trans-polyprenyl)benzene-1,4-diol + S-adenosyl-L-homocysteine + H(+) [RHEA:28286]

Pathway: menaquinone biosynthesis (quinol/quinone metabolism) in Mesorhizobium wenxiniae.
